Organism: Phyllostachys edulis
Source: MapMan bin assignment (PLAZA 5.0)

Genes assigned to this bin (2):
- PH02Gene15176
- PH02Gene06704

MapMan bin: Cell cycle organisation > DNA replication > elongation > DNA-tracking platform > PCNA sliding clamp loader complex > component RFC3
Identifier: 13.2.3.4.2.3
Parent bin: Cell cycle organisation > DNA replication > elongation > DNA-tracking platform > PCNA sliding clamp loader complex
